A KEGG organism pathway
Organism: Serinus canaria (common canary) (Eukaryotes > Animals > Birds > Passeriformes)
Genes are placed on KEGG's reference pathway by orthology. The organism may not use every step.

## Genes
* EIF2S1 (103826595): translation initiation factor 2 subunit 1 [K03237]
* EIF2S2 (103818587): translation initiation factor 2 subunit 2 [K03238]
* EIF2B1 (103818188): translation initiation factor eIF-2B subunit alpha [K03239]
* EIF2B5 (103815343): translation initiation factor eIF-2B subunit epsilon [K03240]
* EIF2B3 (103814976): translation initiation factor eIF-2B subunit gamma [K03241]
* EIF2S3 (103815859): translation initiation factor 2 subunit 3 [K03242]
* EIF2B4 (103824599): translation initiation factor eIF-2B subunit delta [K03680]
* EIF2B2 (103826523): translation initiation factor eIF-2B subunit beta [K03754]
* HSPA9 (103823790): stress-70 protein, mitochondrial isoform X2 [K04043]
* HSPD1 (103814525): 60 kDa heat shock protein, mitochondrial [K04077; EC 5.6.1.7]
* HSP90AB1 (103817905): heat shock protein HSP 90-beta isoform X1 [K04079]
* HSP90AA1 (103826421): heat shock protein HSP 90-alpha [K04079]
* ATF4 (103813275): cyclic AMP-dependent transcription factor ATF-4 [K04374]
* 103824423: tumor necrosis factor receptor superfamily member 10A [K04722]
* 103827017: tumor necrosis factor receptor superfamily member 23-like [K04722]
* PPP1CB (103817249): serine/threonine-protein phosphatase PP1-beta catalytic subunit [K06269; EC 3.1.3.16]
* PPP1CC (103818147): serine/threonine-protein phosphatase PP1-gamma catalytic subunit [K06269; EC 3.1.3.16]
* PPP1CA (103822255): serine/threonine-protein phosphatase PP1-alpha catalytic subunit [K06269; EC 3.1.3.16]
* MTOR (103820856): serine/threonine-protein kinase mTOR isoform X2 [K07203; EC 2.7.11.1]
* RPTOR (103819746): regulatory associated protein of mTOR [K07204]
* CHAC2 (103819328): glutathione-specific gamma-glutamylcyclotransferase 2 [K07232; EC 4.3.2.7]
* CHAC1 (103826988): LOW QUALITY PROTEIN: glutathione-specific gamma-glutamylcyclotransferase 1 [K07232; EC 4.3.2.7]
* MLST8 (103817809): target of rapamycin complex subunit LST8 [K08266]
* DDIT4 (103823713): DNA-damage-inducible transcript 4 [K08270]
* GABARAPL2 (103816785): gamma-aminobutyric acid receptor-associated protein-like 2 [K08341]
* GABARAPL1 (103819569): gamma-aminobutyric acid receptor-associated protein-like 1 [K08341]
* GABARAP (103825386): LOW QUALITY PROTEIN: gamma-aminobutyric acid receptor-associated protein [K08341]
* LONP1 (103821867): lon protease homolog, mitochondrial [K08675; EC 3.4.21.53]
* EIF2AK3 (103823471): eukaryotic translation initiation factor 2-alpha kinase 3 [K08860; EC 2.7.11.1]
* ATF3 (103821518): activating transcription factor 3 [K09032]
* HSPA5 (103818919): endoplasmic reticulum chaperone BiP [K09490; EC 5.6.1.10]
* PMAIP1 (103822915): phorbol-12-myristate-13-acetate-induced protein 1 [K10131]
* TELO2 (103824374): telomere length regulation protein TEL2 homolog isoform X3 [K11137]
* DDH36_mgt06 (37275779): tRNA Met [K14230]
* EIF2AK1 (103817878): eukaryotic translation initiation factor 2-alpha kinase 1 [K16194; EC 2.7.11.1]
* EIF2AK2 (103817583): interferon-induced, double-stranded RNA-activated protein kinase isoform X1 [K16195; EC 2.7.11.1]
* EIF2AK4 (103826953): eukaryotic translation initiation factor 2-alpha kinase 4 [K16196; EC 2.7.11.1]
* PPP1R15B (103824507): protein phosphatase 1 regulatory subunit 15B [K17558]
* GRB10 (103824524): growth factor receptor-bound protein 10 [K20064]
* DEPTOR (103814307): DEP domain-containing mTOR-interacting protein [K20402]
* 103818716: DEP domain-containing mTOR-interacting protein [K20402]
* TTI1 (103818654): TELO2-interacting protein 1 homolog [K20403]
* CHCHD2 (103820094): coiled-coil-helix-coiled-coil-helix domain-containing protein 2 [K22758]
* OMA1 (103815055): metalloendopeptidase OMA1, mitochondrial isoform X1 [K23010; EC 3.4.24.-]

Name of this pathway: Integrated stress response (ISR) signaling pathway - Serinus canaria (common canary)
KEGG pathway scan04156
Class: Cellular Processes > Cell growth and death
